Protein homeostasis > ubiquitin-proteasome system > 26S proteasome > 19S regulatory particle > non-ATPase components > regulatory component RPN13
Trifolium pratense, MapMan bin assignment (PLAZA 5.0)

Identifier: 19.2.5.2.2.12
Parent bin: Protein homeostasis > ubiquitin-proteasome system > 26S proteasome > 19S regulatory particle > non-ATPase components

Genes assigned to this bin (1):
- TPR.G25470
